# Galactose metabolism - Carya illinoinensis (pecan)
KEGG pathway cill00052
Organism: Carya illinoinensis (pecan) (Eukaryotes > Plants > Eudicots > Walnut family)
Derived from the reference map by orthology, which does not show that the pathway is active here.
Class: Metabolism > Carbohydrate metabolism

## Galactose degradation, Leloir pathway, galactose => alpha-D-glucose-1P (module M00632, partly present)
(1) D-Galactose <=> alpha-D-Galactose (R10619, EC 5.1.3.3). Catalysed by aldose 1-epimerase: 122296307, 122280759, 122302481.
(2) alpha-D-Galactose => alpha-D-Galactose 1-phosphate. Reaction R01092. No gene is listed for this step.
(3) alpha-D-Galactose 1-phosphate + UDP-glucose <=> UDP-alpha-D-galactose + D-Glucose 1-phosphate. UDP-glucose + alpha-D-Galactose 1-phosphate <=> D-Glucose 1-phosphate + UDP-alpha-D-galactose (R00955, EC 2.7.7.12). Catalysed by UDPglucose--hexose-1-phosphate uridylyltransferase: 122279122.
(4) UDP-alpha-D-galactose <=> UDP-glucose. UDP-glucose <=> UDP-alpha-D-galactose (R00291, EC 5.1.3.2). Catalysed by UDP-glucose 4-epimerase: 122280532, 122281745, 122288976, 122289498.

## Further reactions
* D-Tagatose 6-phosphate <=> D-Tagatose 1,6-bisphosphate. D-Tagatose 6-phosphate + ATP <=> D-Tagatose 1,6-bisphosphate + ADP (R03236, EC 2.7.1.11). Catalysed by 6-phosphofructokinase 1: 122297523, 122280076, 122300998, 122315807, 122316072, 122304412, 122319079, 122308566.
* D-Tagatose 6-phosphate <=> D-Tagatose 1,6-bisphosphate. CTP + D-Tagatose 6-phosphate <=> CDP + D-Tagatose 1,6-bisphosphate (R03237, EC 2.7.1.11). Catalysed by 6-phosphofructokinase 1: 122297523, 122280076, 122300998, 122315807, 122316072, 122304412, 122319079, 122308566.
* D-Tagatose 6-phosphate <=> D-Tagatose 1,6-bisphosphate. UTP + D-Tagatose 6-phosphate <=> UDP + D-Tagatose 1,6-bisphosphate (R03238, EC 2.7.1.11). Catalysed by 6-phosphofructokinase 1: 122297523, 122280076, 122300998, 122315807, 122316072, 122304412, 122319079, 122308566.
* D-Tagatose 6-phosphate <=> D-Tagatose 1,6-bisphosphate. ITP + D-Tagatose 6-phosphate <=> IDP + D-Tagatose 1,6-bisphosphate (R03239, EC 2.7.1.11). Catalysed by 6-phosphofructokinase 1: 122297523, 122280076, 122300998, 122315807, 122316072, 122304412, 122319079, 122308566.
* alpha-D-Galactose 1-phosphate <=> UDP-alpha-D-galactose. UTP + alpha-D-Galactose 1-phosphate <=> Diphosphate + UDP-alpha-D-galactose (R00502, EC 2.7.7.64). Catalysed by UDP-sugar pyrophosphorylase: 122296207, 122299491.
* Lactose => alpha-D-Glucose + D-Galactose. Lactose + H2O <=> alpha-D-Glucose + D-Galactose (R01678, EC 3.2.1.23). Catalysed by beta-galactosidase: 122291652; beta-galactosidase: 122281333.
* alpha-D-Glucose <=> alpha-D-Glucose 6-phosphate. ATP + alpha-D-Glucose <=> ADP + alpha-D-Glucose 6-phosphate (R01786, EC 2.7.1.1). Catalysed by hexokinase: 122317285, 122304481, 122292353, 122308130, 122293395.
* Galactan => D-Galactose. Galactan + H2O <=> D-Galactose + Galactan (R01105, EC 3.2.1.23). Catalysed by beta-galactosidase: 122291652.
* UDP-alpha-D-galactose => alpha-D-Galactosyl-(1->3)-1D-myo-inositol. UDP-alpha-D-galactose + myo-Inositol <=> UDP + alpha-D-Galactosyl-(1->3)-1D-myo-inositol (R01192, EC 2.4.1.123). Catalysed by inositol 3-alpha-galactosyltransferase: 122310929, 122314906, 122314907, 122315257, 122315301, 122302547, 122315560, 122318847, 122318850, 122319003.
* alpha-D-Galactosyl-(1->3)-1D-myo-inositol <=> D-Galactose + myo-Inositol. alpha-D-Galactosyl-(1->3)-1D-myo-inositol + H2O <=> myo-Inositol + D-Galactose (R01194, EC 3.2.1.22). Catalysed by alpha-galactosidase: 122277415, 122278173, 122296470, 122298903, 122299426, 122292644.
* Sucrose + alpha-D-Galactosyl-(1->3)-1D-myo-inositol => Raffinose. alpha-D-Galactosyl-(1->3)-1D-myo-inositol + Sucrose <=> myo-Inositol + Raffinose (R02411, EC 2.4.1.82). Catalysed by raffinose synthase: 122279197, 122281771, 122302619, 122281868, 122305172, 122307781, 122275963.
* Raffinose => Sucrose. Raffinose + H2O <=> D-Galactose + Sucrose (R01103, EC 3.2.1.22). Catalysed by alpha-galactosidase: 122277415, 122278173, 122296470, 122298903, 122299426, 122292644.
* Sucrose => D-Glucose + D-Fructose. Sucrose + H2O <=> D-Fructose + D-Glucose (R00801, EC 3.2.1.20, 3.2.1.26). Catalysed by alpha-glucosidase: 122275495, 122275496; beta-fructofuranosidase: 122279997, 122300948, 122281241, 122281266, 122281791, 122303132, 122289607.
* Raffinose => Melibiose. Raffinose + H2O <=> Melibiose + D-Fructose (R02410, EC 3.2.1.26). Catalysed by beta-fructofuranosidase: 122279997, 122300948, 122281241, 122281266, 122281791, 122303132, 122289607.
* Melibiose => D-Galactose + D-Glucose. Melibiose + H2O <=> D-Galactose + D-Glucose (R01101, EC 3.2.1.22). Catalysed by alpha-galactosidase: 122277415, 122278173, 122296470, 122298903, 122299426, 122292644.
* Raffinose => Stachyose. alpha-D-Galactosyl-(1->3)-1D-myo-inositol + Raffinose <=> myo-Inositol + Stachyose (R03418, EC 2.4.1.67). Catalysed by stachyose synthetase: 122316944, 122319233.
* Stachyose => D-Galactose + Raffinose. Stachyose + H2O <=> Raffinose + D-Galactose (R03634, EC 3.2.1.22). Catalysed by alpha-galactosidase: 122277415, 122278173, 122296470, 122298903, 122299426, 122292644.
* Stachyose => D-Gal alpha 1->6D-Gal alpha 1->6D-Glucose. Stachyose + H2O <=> D-Gal alpha 1->6D-Gal alpha 1->6D-Glucose + D-Fructose (R03635, EC 3.2.1.26). Catalysed by beta-fructofuranosidase: 122279997, 122300948, 122281241, 122281266, 122281791, 122303132, 122289607.
* D-Gal alpha 1->6D-Gal alpha 1->6D-Glucose => Melibiose + D-Galactose. D-Gal alpha 1->6D-Gal alpha 1->6D-Glucose + H2O <=> D-Galactose + Melibiose (R05549, EC 3.2.1.22). Catalysed by alpha-galactosidase: 122277415, 122278173, 122296470, 122298903, 122299426, 122292644.
* D-Glucose 1-phosphate <=> UDP-glucose. UTP + D-Glucose 1-phosphate <=> Diphosphate + UDP-glucose (R00289, EC 2.7.7.64, 2.7.7.9). Catalysed by UTP--glucose-1-phosphate uridylyltransferase: 122300113, 122302954, 122307728; UDP-sugar pyrophosphorylase: 122296207, 122299491.
* D-Glucose 1-phosphate <=> alpha-D-Glucose 6-phosphate (R00959, EC 5.4.2.2). Catalysed by phosphoglucomutase: 122303178, 122309175.
* 3-beta-D-Galactosyl-sn-glycerol <=> Glycerol + D-Galactose. 3-beta-D-Galactosyl-sn-glycerol + H2O <=> D-Galactose + Glycerol (R01104, EC 3.2.1.22). Catalysed by alpha-galactosidase: 122277415, 122278173, 122296470, 122298903, 122299426, 122292644.
* Epimelibiose <=> D-Mannose + D-Galactose. Epimelibiose + H2O <=> D-Mannose + D-Galactose (R01329, EC 3.2.1.22). Catalysed by alpha-galactosidase: 122277415, 122278173, 122296470, 122298903, 122299426, 122292644.
* Melibiitol <=> D-Sorbitol + D-Galactose. Melibiitol + H2O <=> D-Sorbitol + D-Galactose (R02926, EC 3.2.1.22). Catalysed by alpha-galactosidase: 122277415, 122278173, 122296470, 122298903, 122299426, 122292644.
